A KEGG organism pathway
Organism: Serratia sp. AS12 (Prokaryotes > Bacteria > Enterobacteria > Serratia)
Genes are placed on KEGG's reference pathway by orthology. The organism may not use every step.

Reaction sequence 1 (genes listed for only part of it):
Step 1: Palmitoyl-CoA => trans-Hexadec-2-enoyl-CoA. Palmitoyl-CoA + FAD <=> trans-Hexadec-2-enoyl-CoA + FADH2 (R01279, EC 1.3.99.-). Catalysed by acyl-CoA dehydrogenase: SerAS12_0874.
Step 2: trans-Hexadec-2-enoyl-CoA <=> (S)-3-Hydroxyhexadecanoyl-CoA. (S)-3-Hydroxyhexadecanoyl-CoA <=> trans-Hexadec-2-enoyl-CoA + H2O (R04738, EC 4.2.1.17). Catalysed by enoyl-CoA hydratase: SerAS12_3149; 3-hydroxyacyl-CoA dehydrogenase / enoyl-CoA hydratase / 3-hydroxybutyryl-CoA epimerase: SerAS12_3570; 3-hydroxyacyl-CoA dehydrogenase / enoyl-CoA hydratase / 3-hydroxybutyryl-CoA epimerase / enoyl-CoA isomerase: SerAS12_0217.
Step 3: (S)-3-Hydroxyhexadecanoyl-CoA <=> 3-Oxopalmitoyl-CoA. (S)-3-Hydroxyhexadecanoyl-CoA + NAD+ <=> 3-Oxopalmitoyl-CoA + NADH + H+ (R04737, EC 1.1.1.35). Catalysed by 3-hydroxyacyl-CoA dehydrogenase / enoyl-CoA hydratase / 3-hydroxybutyryl-CoA epimerase: SerAS12_3570; 3-hydroxyacyl-CoA dehydrogenase / enoyl-CoA hydratase / 3-hydroxybutyryl-CoA epimerase / enoyl-CoA isomerase: SerAS12_0217.
Step 4: 3-Oxopalmitoyl-CoA <=> Tetradecanoyl-CoA + Acetyl-CoA. Tetradecanoyl-CoA + Acetyl-CoA <=> CoA + 3-Oxopalmitoyl-CoA (R03991, EC 2.3.1.16). Catalysed by acetyl-CoA acyltransferase: SerAS12_0216, SerAS12_3571.
Step 5: Tetradecanoyl-CoA => trans-Tetradec-2-enoyl-CoA. Tetradecanoyl-CoA + FAD <=> trans-Tetradec-2-enoyl-CoA + FADH2 (R03990, EC 1.3.99.-). Catalysed by acyl-CoA dehydrogenase: SerAS12_0874.
Step 6: trans-Tetradec-2-enoyl-CoA <=> (S)-3-Hydroxytetradecanoyl-CoA. (S)-3-Hydroxytetradecanoyl-CoA <=> trans-Tetradec-2-enoyl-CoA + H2O (R04740, EC 4.2.1.17). Catalysed by enoyl-CoA hydratase: SerAS12_3149; 3-hydroxyacyl-CoA dehydrogenase / enoyl-CoA hydratase / 3-hydroxybutyryl-CoA epimerase: SerAS12_3570; 3-hydroxyacyl-CoA dehydrogenase / enoyl-CoA hydratase / 3-hydroxybutyryl-CoA epimerase / enoyl-CoA isomerase: SerAS12_0217.
Step 7: (S)-3-Hydroxytetradecanoyl-CoA <=> 3-Oxotetradecanoyl-CoA. (S)-3-Hydroxytetradecanoyl-CoA + NAD+ <=> 3-Oxotetradecanoyl-CoA + NADH (R04739, EC 1.1.1.35). Catalysed by 3-hydroxyacyl-CoA dehydrogenase / enoyl-CoA hydratase / 3-hydroxybutyryl-CoA epimerase: SerAS12_3570; 3-hydroxyacyl-CoA dehydrogenase / enoyl-CoA hydratase / 3-hydroxybutyryl-CoA epimerase / enoyl-CoA isomerase: SerAS12_0217.
Step 8: 3-Oxotetradecanoyl-CoA <=> Lauroyl-CoA + Acetyl-CoA. Lauroyl-CoA + Acetyl-CoA <=> CoA + 3-Oxotetradecanoyl-CoA (R03858, EC 2.3.1.16). Catalysed by acetyl-CoA acyltransferase: SerAS12_0216, SerAS12_3571.
Step 9: Lauroyl-CoA => 2-trans-Dodecenoyl-CoA. Lauroyl-CoA + FAD <=> 2-trans-Dodecenoyl-CoA + FADH2 (R03857, EC 1.3.99.-). Catalysed by acyl-CoA dehydrogenase: SerAS12_0874.
Step 10: 2-trans-Dodecenoyl-CoA <=> (S)-3-Hydroxydodecanoyl-CoA. (S)-3-Hydroxydodecanoyl-CoA <=> 2-trans-Dodecenoyl-CoA + H2O (R04170, EC 4.2.1.17). Catalysed by enoyl-CoA hydratase: SerAS12_3149; 3-hydroxyacyl-CoA dehydrogenase / enoyl-CoA hydratase / 3-hydroxybutyryl-CoA epimerase: SerAS12_3570; 3-hydroxyacyl-CoA dehydrogenase / enoyl-CoA hydratase / 3-hydroxybutyryl-CoA epimerase / enoyl-CoA isomerase: SerAS12_0217.
Step 11: (S)-3-Hydroxydodecanoyl-CoA <=> 3-Oxododecanoyl-CoA. (S)-3-Hydroxydodecanoyl-CoA + NAD+ <=> 3-Oxododecanoyl-CoA + NADH + H+ (R04741, EC 1.1.1.35). Catalysed by 3-hydroxyacyl-CoA dehydrogenase / enoyl-CoA hydratase / 3-hydroxybutyryl-CoA epimerase: SerAS12_3570; 3-hydroxyacyl-CoA dehydrogenase / enoyl-CoA hydratase / 3-hydroxybutyryl-CoA epimerase / enoyl-CoA isomerase: SerAS12_0217.
Step 12: 3-Oxododecanoyl-CoA <=> Decanoyl-CoA + Acetyl-CoA. Decanoyl-CoA + Acetyl-CoA <=> CoA + 3-Oxododecanoyl-CoA (R04742, EC 2.3.1.16). Catalysed by acetyl-CoA acyltransferase: SerAS12_0216, SerAS12_3571.
Step 13: Decanoyl-CoA => trans-Dec-2-enoyl-CoA. Decanoyl-CoA + FAD <=> trans-Dec-2-enoyl-CoA + FADH2 (R04754, EC 1.3.99.-). Catalysed by acyl-CoA dehydrogenase: SerAS12_0874.
Step 14: trans-Dec-2-enoyl-CoA <=> (S)-Hydroxydecanoyl-CoA. (S)-Hydroxydecanoyl-CoA <=> trans-Dec-2-enoyl-CoA + H2O (R04744, EC 4.2.1.17). Catalysed by enoyl-CoA hydratase: SerAS12_3149; 3-hydroxyacyl-CoA dehydrogenase / enoyl-CoA hydratase / 3-hydroxybutyryl-CoA epimerase: SerAS12_3570; 3-hydroxyacyl-CoA dehydrogenase / enoyl-CoA hydratase / 3-hydroxybutyryl-CoA epimerase / enoyl-CoA isomerase: SerAS12_0217.
Step 15: (S)-Hydroxydecanoyl-CoA <=> 3-Oxodecanoyl-CoA. Reaction R04743. No gene is listed for this step.
Step 16: 3-Oxodecanoyl-CoA <=> Octanoyl-CoA + Acetyl-CoA. Octanoyl-CoA + Acetyl-CoA <=> CoA + 3-Oxodecanoyl-CoA (R03778, EC 2.3.1.16). Catalysed by acetyl-CoA acyltransferase: SerAS12_0216, SerAS12_3571.
Step 17: Octanoyl-CoA => trans-Oct-2-enoyl-CoA. Octanoyl-CoA + FAD <=> trans-Oct-2-enoyl-CoA + FADH2 (R03777, EC 1.3.99.-). Catalysed by acyl-CoA dehydrogenase: SerAS12_0874.
Step 18: trans-Oct-2-enoyl-CoA <=> (S)-3-Hydroxyoctanoyl-CoA. (S)-3-Hydroxyoctanoyl-CoA <=> trans-Oct-2-enoyl-CoA + H2O (R04746, EC 4.2.1.17). Catalysed by enoyl-CoA hydratase: SerAS12_3149; 3-hydroxyacyl-CoA dehydrogenase / enoyl-CoA hydratase / 3-hydroxybutyryl-CoA epimerase: SerAS12_3570; 3-hydroxyacyl-CoA dehydrogenase / enoyl-CoA hydratase / 3-hydroxybutyryl-CoA epimerase / enoyl-CoA isomerase: SerAS12_0217.
Step 19: (S)-3-Hydroxyoctanoyl-CoA <=> 3-Oxooctanoyl-CoA. (S)-3-Hydroxyoctanoyl-CoA + NAD+ <=> 3-Oxooctanoyl-CoA + NADH + H+ (R04745, EC 1.1.1.35). Catalysed by 3-hydroxyacyl-CoA dehydrogenase / enoyl-CoA hydratase / 3-hydroxybutyryl-CoA epimerase: SerAS12_3570; 3-hydroxyacyl-CoA dehydrogenase / enoyl-CoA hydratase / 3-hydroxybutyryl-CoA epimerase / enoyl-CoA isomerase: SerAS12_0217.
Step 20: 3-Oxooctanoyl-CoA <=> Hexanoyl-CoA + Acetyl-CoA. Hexanoyl-CoA + Acetyl-CoA <=> CoA + 3-Oxooctanoyl-CoA (R04747, EC 2.3.1.16). Catalysed by acetyl-CoA acyltransferase: SerAS12_0216, SerAS12_3571.
Step 21: Hexanoyl-CoA => trans-Hex-2-enoyl-CoA. Hexanoyl-CoA + FAD <=> trans-Hex-2-enoyl-CoA + FADH2 (R04751, EC 1.3.99.-). Catalysed by acyl-CoA dehydrogenase: SerAS12_0874.
Step 22: trans-Hex-2-enoyl-CoA <=> (S)-Hydroxyhexanoyl-CoA. (S)-Hydroxyhexanoyl-CoA <=> trans-Hex-2-enoyl-CoA + H2O (R04749, EC 4.2.1.17). Catalysed by enoyl-CoA hydratase: SerAS12_3149; 3-hydroxyacyl-CoA dehydrogenase / enoyl-CoA hydratase / 3-hydroxybutyryl-CoA epimerase: SerAS12_3570; 3-hydroxyacyl-CoA dehydrogenase / enoyl-CoA hydratase / 3-hydroxybutyryl-CoA epimerase / enoyl-CoA isomerase: SerAS12_0217.
Step 23: (S)-Hydroxyhexanoyl-CoA <=> 3-Oxohexanoyl-CoA. (S)-Hydroxyhexanoyl-CoA + NAD+ <=> 3-Oxohexanoyl-CoA + NADH + H+ (R04748, EC 1.1.1.35). Catalysed by 3-hydroxyacyl-CoA dehydrogenase / enoyl-CoA hydratase / 3-hydroxybutyryl-CoA epimerase: SerAS12_3570; 3-hydroxyacyl-CoA dehydrogenase / enoyl-CoA hydratase / 3-hydroxybutyryl-CoA epimerase / enoyl-CoA isomerase: SerAS12_0217.
Step 24: 3-Oxohexanoyl-CoA <=> Butanoyl-CoA + Acetyl-CoA. Acetyl-CoA + Butanoyl-CoA <=> CoA + 3-Oxohexanoyl-CoA (R01177, EC 2.3.1.16). Catalysed by acetyl-CoA acyltransferase: SerAS12_0216, SerAS12_3571.
Step 25: Butanoyl-CoA => Crotonoyl-CoA. Butanoyl-CoA + FAD <=> FADH2 + Crotonoyl-CoA (R01175, EC 1.3.99.-). Catalysed by acyl-CoA dehydrogenase: SerAS12_0874.
Step 26: Crotonoyl-CoA <=> (S)-3-Hydroxybutanoyl-CoA. (S)-3-Hydroxybutanoyl-CoA <=> Crotonoyl-CoA + H2O (R03026, EC 4.2.1.17). Catalysed by enoyl-CoA hydratase: SerAS12_3149; 3-hydroxyacyl-CoA dehydrogenase / enoyl-CoA hydratase / 3-hydroxybutyryl-CoA epimerase: SerAS12_3570; 3-hydroxyacyl-CoA dehydrogenase / enoyl-CoA hydratase / 3-hydroxybutyryl-CoA epimerase / enoyl-CoA isomerase: SerAS12_0217.
Step 27: (S)-3-Hydroxybutanoyl-CoA <=> Acetoacetyl-CoA. (S)-3-Hydroxybutanoyl-CoA + NAD+ <=> Acetoacetyl-CoA + NADH + H+ (R01975, EC 1.1.1.35). Catalysed by 3-hydroxyacyl-CoA dehydrogenase / enoyl-CoA hydratase / 3-hydroxybutyryl-CoA epimerase: SerAS12_3570; 3-hydroxyacyl-CoA dehydrogenase / enoyl-CoA hydratase / 3-hydroxybutyryl-CoA epimerase / enoyl-CoA isomerase: SerAS12_0217.
Step 28: Acetoacetyl-CoA <=> Acetyl-CoA. 2 Acetyl-CoA <=> CoA + Acetoacetyl-CoA (R00238, EC 2.3.1.16). Catalysed by acetyl-CoA acyltransferase: SerAS12_0216, SerAS12_3571.

Further reactions:
- Hexadecanoic acid <=> Palmitoyl-CoA. ATP + Hexadecanoic acid + CoA <=> AMP + Palmitoyl-CoA + Diphosphate (R01280, EC 6.2.1.3). Catalysed by long-chain-fatty-acid---CoA ligase: SerAS12_0681, SerAS12_2853.
- (S)-3-Hydroxybutanoyl-CoA <=> (R)-3-Hydroxybutanoyl-CoA (R03276, EC 5.1.2.3). Catalysed by 3-hydroxyacyl-CoA dehydrogenase / enoyl-CoA hydratase / 3-hydroxybutyryl-CoA epimerase: SerAS12_3570; 3-hydroxyacyl-CoA dehydrogenase / enoyl-CoA hydratase / 3-hydroxybutyryl-CoA epimerase / enoyl-CoA isomerase: SerAS12_0217.
- Acyl-carrier protein + Long-chain fatty acid <=> Long-chain acyl-[acyl-carrier protein]. ATP + Long-chain fatty acid + Acyl-carrier protein <=> AMP + Diphosphate + Long-chain acyl-[acyl-carrier protein] (R01406, EC 6.2.1.20). Catalysed by acyl-[acyl-carrier-protein]-phospholipid O-acyltransferase / long-chain-fatty-acid--[acyl-carrier-protein] ligase: SerAS12_4020.
- cis,cis-3,6-Dodecadienoyl-CoA <=> trans,cis-Lauro-2,6-dienoyl-CoA (R04756, EC 5.3.3.8). Catalysed by 3-hydroxyacyl-CoA dehydrogenase / enoyl-CoA hydratase / 3-hydroxybutyryl-CoA epimerase / enoyl-CoA isomerase: SerAS12_0217.
- Primary alcohol <=> Aldehyde. Primary alcohol + NAD+ <=> Aldehyde + NADH + H+ (R00623, EC 1.1.1.1). Catalysed by S-(hydroxymethyl)glutathione dehydrogenase / alcohol dehydrogenase: SerAS12_1526; acetaldehyde dehydrogenase / alcohol dehydrogenase: SerAS12_2735; alcohol dehydrogenase, propanol-preferring: SerAS12_2383.
- Oxidized rubredoxin => Reduced rubredoxin. 2 Reduced rubredoxin + NAD+ + H+ <=> 2 Oxidized rubredoxin + NADH (R02000, EC 1.18.1.3). Catalysed by 3-phenylpropionate/trans-cinnamate dioxygenase ferredoxin reductase component: SerAS12_4170.

Compounds on the reference map, across all species:
CoA; Acetyl-CoA; Aldehyde; Butanoyl-CoA; Palmitoyl-CoA; Fatty acid; Primary alcohol; Acyl-carrier protein; Hexadecanoic acid; Acetoacetyl-CoA; Reduced rubredoxin; Oxidized rubredoxin; Glutarate; Hexadecanal; Glutaryl-CoA; Long-chain fatty acid; 1-Hexadecanol; Crotonoyl-CoA; (S)-3-Hydroxybutanoyl-CoA; Alkane; Lauroyl-CoA; Octanoyl-CoA; Tetradecanoyl-CoA; L-Palmitoylcarnitine; 2-trans-Dodecenoyl-CoA; omega-Hydroxy fatty acid; (R)-3-Hydroxybutanoyl-CoA; alpha-Hydroxy fatty acid; (S)-3-Hydroxyhexadecanoyl-CoA; 3-Oxopalmitoyl-CoA; (S)-3-Hydroxytetradecanoyl-CoA; 3-Oxotetradecanoyl-CoA; (S)-3-Hydroxydodecanoyl-CoA; 3-Oxododecanoyl-CoA; (S)-Hydroxydecanoyl-CoA; 3-Oxodecanoyl-CoA; (S)-3-Hydroxyoctanoyl-CoA; 3-Oxooctanoyl-CoA; (S)-Hydroxyhexanoyl-CoA; 3-Oxohexanoyl-CoA; Hexanoyl-CoA; trans-Hex-2-enoyl-CoA; trans-Hexadec-2-enoyl-CoA; trans-Tetradec-2-enoyl-CoA; Decanoyl-CoA; trans-Dec-2-enoyl-CoA; trans-Oct-2-enoyl-CoA; trans,cis-Lauro-2,6-dienoyl-CoA; cis,cis-3,6-Dodecadienoyl-CoA; Long-chain acyl-[acyl-carrier protein]

Name of this pathway: Fatty acid degradation - Serratia sp. AS12
KEGG pathway srs00071
Class: Metabolism > Lipid metabolism

Modules complete in this genome:
- beta-Oxidation, acyl-CoA synthesis (M00086)
- beta-Oxidation (M00087)

Related pathways:
- Citrate cycle (TCA cycle); Fatty acid biosynthesis; Glycerolipid metabolism; Glyoxylate and dicarboxylate metabolism; Butanoate metabolism
